# Estrogen signaling pathway - Bubalus kerabau (carabao)
KEGG pathway bke04915
Organism: Bubalus kerabau (carabao) (Eukaryotes > Animals > Mammals > Artiodactyla)
Projected from a reference pathway through KEGG orthologs, so not all of it need apply to this organism.
Only part of this genome's gene assignments is listed here.
Class: Organismal Systems > Endocrine system

[Interactions and regulation (reference wiring, genes placed by orthology)]
* Estradiol-17beta binds ESR1/ESR2.
* SRC activates MMP2.
* MMP2 activates HBEGF.
* HBEGF activates HBEGF.
* HBEGF activates EGFR.
* EGFR activates SHC1 group (SHC1, SHC2, SHC3, SHC4) and PIK3CA group (PIK3CA, PIK3CB, PIK3CD, PIK3R2, PIK3R1, PIK3R3).
* SHC1 group activates GRB2.
* GRB2 activates SOS2/SOS1.
* SOS2/SOS1 activates HRAS/KRAS/NRAS.
* HRAS/KRAS/NRAS activates RAF1.
* RAF1 activates MAP2K1/MAP2K2.
* MAP2K1/MAP2K2 activates MAPK1/MAPK3.
* MAPK1/MAPK3 activates ESR1/ESR2 and CREB1 group (CREB1, ATF2, ATF4, CREB3L1, CREB3L3, CREB3, CREB3L4, CREB3L2, CREB5, ATF6B, 129630924 [ATF4]) by phosphorylation.
* ESR1/ESR2 binds FOS/JUN/SP1.
* PIK3CA group indirectly activates AKT2/AKT1/AKT3.
* The complex of NCOA1/NCOA2/NCOA3 + ESR1/ESR2 induces expression of BCL2, EBAG9, KRT12 group (KRT12, KRT26, KRT13, KRT40, 129651215 [KRT1]), CTSD and PGR.
* The complex of NCOA1/NCOA2/NCOA3 + ESR1/ESR2 induces expression of PGR.
* ADCY1 group (ADCY1, ADCY2, ADCY3, ADCY4, ADCY5, ADCY6, ADCY7, ADCY8, ADCY9) activates 3',5'-Cyclic AMP.
* 3',5'-Cyclic AMP activates PRKACA/PRKACB.
* PRKACA/PRKACB inhibits RAF1.
* POMC activates OPRM1.
* OPRM1 activates GNAI2/GNAI3/GNAI1.
* GNAI2/GNAI3/GNAI1 activates KCNJ3 group (KCNJ3, KCNJ6, KCNJ9, KCNJ5).
* 4-Aminobutanoate activates GABBR1/GABBR2.
* GABBR1/GABBR2 activates GNAI2/GNAI3/GNAI1.
* 129650163 [GNAQ] activates PLCB2 group (PLCB2, PLCB1, PLCB4, PLCB3).
* PLCB2 group activates Diacylglycerol and D-myo-Inositol 1,4,5-trisphosphate.
* D-myo-Inositol 1,4,5-trisphosphate activates ITPR1/ITPR2.
* Diacylglycerol activates PRKCD.
* PRKCD activates ADCY1 group.
* PRKACA/PRKACB inhibits KCNJ3 group.
* PRKACA/PRKACB activates CREB1 group by phosphorylation.
* Calcium cation activates CALML4 group (CALML4, CALM1, CALM2, CALM3, CALML6, 129624944 [CALM], 129655388 [CALM], 129659033 [CALM]).
* CALML4 group activates NOS3.
* NOS3 activates Nitric oxide.
* Nitric oxide activates CREB1 group.
* Estradiol-17beta activates ESR1/ESR2.
* ESR1/ESR2 activates SRC.
* SRC activates PIK3CA group and HRAS/KRAS/NRAS.
* AKT2/AKT1/AKT3 activates NOS3.

[Genes]
* PIK3CA (129643848): phosphatidylinositol-4,5-bisphosphate 3-kinase catalytic subunit alpha/beta/delta [K00922; EC 2.7.1.153]
* PIK3CB (129644127): phosphatidylinositol-4,5-bisphosphate 3-kinase catalytic subunit alpha/beta/delta [K00922; EC 2.7.1.153]
* PIK3CD (129653077): phosphatidylinositol-4,5-bisphosphate 3-kinase catalytic subunit alpha/beta/delta [K00922; EC 2.7.1.153]
* CTSD (129652204): cathepsin D [K01379; EC 3.4.23.5]
* MMP2 (129631481): matrix metalloproteinase-2 (gelatinase A) [K01398; EC 3.4.24.24]
* BCL2 (129636234): apoptosis regulator Bcl-2 [K02161]
* CALML4 (129620953): calmodulin [K02183]
* CALM1 (129621912): calmodulin [K02183]
* CALM2 (129623033): calmodulin [K02183]
* 129624944: calmodulin [K02183]
* CALM3 (129630915): calmodulin [K02183]
* CALML6 (129654293): calmodulin [K02183]
* 129655388: calmodulin [K02183]
* 129659033: calmodulin [K02183]
* PIK3R2 (129623668): phosphoinositide-3-kinase regulatory subunit alpha/beta/delta [K02649]
* PIK3R1 (129633234): phosphoinositide-3-kinase regulatory subunit alpha/beta/delta [K02649]
* PIK3R3 (129655509): phosphoinositide-3-kinase regulatory subunit alpha/beta/delta [K02649]
* HRAS (129652171): GTPase HRas [K02833]
* SOS2 (129621308): son of sevenless [K03099]
* SOS1 (129622942): son of sevenless [K03099]
* HSPA8 (129628869): heat shock 70kDa protein 1/6/8 [K03283]
* HSPA1L (129645748): heat shock 70kDa protein 1/6/8 [K03283]
* 129645751: heat shock 70kDa protein 1/6/8 [K03283]
* HSPA1B (129645753): heat shock 70kDa protein 1/6/8 [K03283]
* HSPA6 (129656605): heat shock 70kDa protein 1/6/8 [K03283]
* OPRM1 (129620170): mu-type opioid receptor [K04215]
* PRKACA (129624783): protein kinase A [K04345; EC 2.7.11.11]
* PRKACB (129655220): protein kinase A [K04345; EC 2.7.11.11]
* EGFR (129634993): epidermal growth factor receptor [K04361; EC 2.7.10.1]
* GRB2 (129648635): growth factor receptor-bound protein 2 [K04364]
* RAF1 (129634939): RAF proto-oncogene serine/threonine-protein kinase [K04366; EC 2.7.11.1]
* MAP2K1 (129620923): mitogen-activated protein kinase kinase 1 [K04368; EC 2.7.12.2]
* MAP2K2 (129627606): mitogen-activated protein kinase kinase 2 [K04369; EC 2.7.12.2]
* MAPK1 (129629641): mitogen-activated protein kinase 1/3 [K04371; EC 2.7.11.24]
* MAPK3 (129637806): mitogen-activated protein kinase 1/3 [K04371; EC 2.7.11.24]
* 129630924: cyclic AMP-dependent transcription factor ATF-4 [K04374]
* ATF4 (129642326): cyclic AMP-dependent transcription factor ATF-4 [K04374]
* FOS (129621813): proto-oncogene protein c-fos [K04379]
* JUN (129655379): transcription factor AP-1 [K04448]
* ATF2 (129646261): cyclic AMP-dependent transcription factor ATF-2 [K04450]
* AKT2 (129630832): RAC serine/threonine-protein kinase [K04456; EC 2.7.11.1]
* AKT1 (129633877): RAC serine/threonine-protein kinase [K04456; EC 2.7.11.1]
* AKT3 (129652971): RAC serine/threonine-protein kinase [K04456; EC 2.7.11.1]
* GABBR1 (129645665): gamma-aminobutyric acid type B receptor [K04615]
* GABBR2 (129650299): gamma-aminobutyric acid type B receptor [K04615]
* GNAI2 (129634986): guanine nucleotide-binding protein G(i) subunit alpha [K04630]
* GNAI3 (129655005): guanine nucleotide-binding protein G(i) subunit alpha [K04630]
* GNAI1 (129659070): guanine nucleotide-binding protein G(i) subunit alpha [K04630]
* 129650163: guanine nucleotide-binding protein G(q) subunit alpha [K04634]
* SP1 (129654690): transcription factor Sp1 [K04684]
* ITPR1 (129634755): inositol 1,4,5-triphosphate receptor type 1 [K04958]
* ITPR2 (129646366): inositol 1,4,5-triphosphate receptor type 2 [K04959]
* KCNJ3 (129646417): potassium inwardly-rectifying channel subfamily J member 3 [K04997]
* KCNJ5 (129654168): potassium inwardly-rectifying channel subfamily J member 5 [K04999]
* KCNJ6 (129644557): potassium inwardly-rectifying channel subfamily J member 6 [K05000]
* KCNJ9 (129654568): potassium inwardly-rectifying channel subfamily J member 9 [K05002]
* POMC (129622509): proopiomelanocortin [K05228]
* SRC (129625921): tyrosine-protein kinase Src [K05704; EC 2.7.10.2]
* PLCB2 (129621219): phosphatidylinositol phospholipase C, beta [K05858; EC 3.1.4.11]
* PLCB1 (129625261): phosphatidylinositol phospholipase C, beta [K05858; EC 3.1.4.11]
* PLCB4 (129625265): phosphatidylinositol phospholipase C, beta [K05858; EC 3.1.4.11]
* PLCB3 (129652380): phosphatidylinositol phospholipase C, beta [K05858; EC 3.1.4.11]
* CREB1 (129646699): cyclic AMP-responsive element-binding protein 1 [K05870]
* PRKCD (129635170): novel protein kinase C delta type [K06068; EC 2.7.11.13]
* SHC1 (129654671): SHC-transforming protein 1 [K06279]
* KRT12 (129649005): keratin, type I cytoskeletal 12 [K07604]
* KRT26 (129649008): keratin, type I cytoskeletal 26 [K07604]
* 129651215: keratin, type I cytoskeletal 14 [K07604]
* KRT13 (129651218): keratin, type I cytoskeletal 13 [K07604]
* KRT40 (129651253): keratin, type I cytoskeletal 40 [K07604]
* KRAS (129646279): GTPase KRas [K07827]
* NRAS (129654901): GTPase NRas [K07828]
* ADCY1 (129659379): adenylate cyclase 1 [K08041; EC 4.6.1.1]
* ADCY2 (129633165): adenylate cyclase 2 [K08042; EC 4.6.1.1]
* ADCY3 (129623391): adenylate cyclase 3 [K08043; EC 4.6.1.1]
* ADCY4 (129621022): adenylate cyclase 4 [K08044; EC 4.6.1.1]
* ADCY5 (129643624): adenylate cyclase 5 [K08045; EC 4.6.1.1]
* ADCY6 (129653060): adenylate cyclase 6 [K08046; EC 4.6.1.1]
* ADCY7 (129632329): adenylate cyclase 7 [K08047; EC 4.6.1.1]
* ADCY8 (129626579): adenylate cyclase 8 [K08048; EC 4.6.1.1]
* ADCY9 (129638001): adenylate cyclase 9 [K08049; EC 4.6.1.1]
* HBEGF (129633432): heparin-binding EGF-like growth factor [K08523]
* ESR1 (129620160): estrogen receptor alpha [K08550]
* ESR2 (129621650): estrogen receptor beta [K08551]
* PGR (129628153): progesterone receptor [K08556]
* CREB5 (129659281): cyclic AMP-responsive element-binding protein 5 [K09047]
* CREB3L1 (129627625): cyclic AMP-responsive element-binding protein 3 [K09048]
* CREB3L3 (129642077): cyclic AMP-responsive element-binding protein 3 [K09048]
* CREB3 (129650223): cyclic AMP-responsive element-binding protein 3 [K09048]
* CREB3L4 (129654705): cyclic AMP-responsive element-binding protein 3 [K09048]
* CREB3L2 (129659554): cyclic AMP-responsive element-binding protein 3 [K09048]
* ATF6B (129645770): cyclic AMP-dependent transcription factor ATF-6 beta [K09049]
* NCOA1 (129623394): nuclear receptor coactivator 1 [K09101; EC 2.3.1.48]
* HSP90B1 (129648563): heat shock protein 90kDa beta [K09487]
* FKBP4 (129643632): FK506-binding protein 4/5 [K09571; EC 5.2.1.8]
* FKBP5 (129645995): FK506-binding protein 4/5 [K09571; EC 5.2.1.8]
* NCOA2 (129626773): nuclear receptor coactivator 2 [K11255]
* NCOA3 (129626049): nuclear receptor coactivator 3 [K11256; EC 2.3.1.48]
* NOS3 (129659660): nitric-oxide synthase, endothelial [K13242; EC 1.14.13.39]
* SHC2 (129642198): SHC-transforming protein 2 [K17447]
* SHC3 (129651700): SHC-transforming protein 3 [K17448]
* SHC4 (129621498): SHC-transforming protein 4 [K17449]
* EBAG9 (129626946): estrogen receptor-binding fragment-associated gene 9 protein [K22455]
